Organism: Papaver somniferum. Proteins placed by automatic annotation (unreviewed entries).

Sub-pathway: L-glutamate 5-semialdehyde from L-glutamate
Step 2 of 2: glutamate-5-semialdehyde dehydrogenase (EC 1.2.1.41); glutamate 5-kinase (EC 2.7.2.11). Genes: C5167_000704 (A0A4Y7KRL6), C5167_000841 (A0A4Y7KTM7), C5167_002658 (A0A4Y7L290), C5167_046989 (A0A4Y7LI74)
  L-glutamate 5-semialdehyde + phosphate + NADP(+) = L-glutamyl 5-phosphate + NADPH + H(+) [RHEA:19541]
  L-glutamate + ATP = L-glutamyl 5-phosphate + ADP [RHEA:14877]

Sub-pathway: L-glutamate 5-semialdehyde from L-ornithine
Step 1 of 1: ornithine aminotransferase (EC 2.6.1.13). Genes: C5167_008764 (A0A4Y7JVH1)
  a 2-oxocarboxylate + L-ornithine = L-glutamate 5-semialdehyde + an L-alpha-amino acid [RHEA:13877]

Sub-pathway: L-proline from L-glutamate 5-semialdehyde
Step 1 of 1: pyrroline-5-carboxylate reductase (EC 1.5.1.2). Genes: C5167_020824 (A0A4Y7IU22), C5167_043524 (A0A4Y7L8E6)
  L-proline + NAD(+) = (S)-1-pyrroline-5-carboxylate + NADH + 2 H(+) [RHEA:14105]
  L-proline + NADP(+) = (S)-1-pyrroline-5-carboxylate + NADPH + 2 H(+) [RHEA:14109]
Step 1 of 1: pyrroline-5-carboxylate reductase (EC 1.5.1.2). Genes: C5167_050248 (A0A4Y7KN47)
  L-proline + NADP(+) = (S)-1-pyrroline-5-carboxylate + NADPH + 2 H(+) [RHEA:14109]
  L-proline + NAD(+) = (S)-1-pyrroline-5-carboxylate + NADH + 2 H(+) [RHEA:14105]

Pathway: L-proline biosynthesis (amino-acid biosynthesis) in Papaver somniferum.
